DTDP-L-rhamnose biosynthesis in Cellulomonas hominis

Class: Carbohydrate biosynthesis. Proteins placed by automatic annotation (unreviewed entries).

Member: dTDP-4-dehydrorhamnose 3,5-epimerase (EC 5.1.3.13). Genes: rfbC (CHO01_37440, A0A511FL83)
  dTDP-4-dehydro-6-deoxy-alpha-D-glucose = dTDP-4-dehydro-beta-L-rhamnose [RHEA:16969]
Other members. Genes: rmlD (CHO01_03050, A0A511F7D8)
